# beta-Alanine metabolism - Tichowtungia aerotolerans
KEGG pathway taer00410
Organism: Tichowtungia aerotolerans (Prokaryotes > Bacteria > Kiritimatiellota > Tichowtungia)
The steps and any description are KEGG's general ones. This genome's genes are matched to them by orthology.
Class: Metabolism > Metabolism of other amino acids

Reactions
  beta-Alanine => Pantothenate. ATP + (R)-Pantoate + beta-Alanine <=> AMP + Diphosphate + Pantothenate (R02473, EC 6.3.2.1). Catalysed by pantoate--beta-alanine ligase: GT409_11100.
  L-Aspartate => beta-Alanine. L-Aspartate <=> beta-Alanine + CO2 (R00489, EC 4.1.1.11). Catalysed by aspartate 1-decarboxylase: GT409_12720.
